Organism: Tripterygium wilfordii
Source: MapMan bin assignment (PLAZA 5.0)

Genes assigned to this bin (2):
- TWI32G0003
- TWI75G1644

MapMan bin: Protein biosynthesis > organelle machinery > mitochondrial ribosome > large ribosomal subunit proteome > component mtRPL29
Identifier: 17.7.1.1.26
Parent bin: Protein biosynthesis > organelle machinery > mitochondrial ribosome > large ribosomal subunit proteome
